Organism: Medicago truncatula
Source: MapMan bin assignment (PLAZA 5.0)

Genes assigned to this bin (1):
- Medtr3g062930

MapMan bin: Protein biosynthesis > organelle machinery > plastidial ribosome > large ribosomal subunit proteome > component psRPL17
Identifier: 17.7.2.1.15
Parent bin: Protein biosynthesis > organelle machinery > plastidial ribosome > large ribosomal subunit proteome
